Clusters of the STRING functional association network
Organism: Papaver somniferum
Each line gives the genes, then the name.

C5167_037510, C5167_013174, C5167_012083, C5167_015222, C5167_025492, C5167_033074, C5167_000313, C5167_003661, C5167_047274, C5167_047277 -> Small hydrophilic plant seed protein, conserved site, and Regulation of seed dormancy process
C5167_015222, C5167_025492, C5167_033074, C5167_000313, C5167_047277 -> Mixed, incl. Basic leucine zipper 8/43, and Small hydrophilic plant seed protein, conserved site
C5167_040044, C5167_050893, C5167_003407, C5167_042222, C5167_043591 -> BURP domain-containing protein, and MOM1
C5167_014740, C5167_024850, C5167_002246, C5167_003634, C5167_044658, C5167_047291 -> Mixed, incl. Armadillo/beta-catenin-like repeat, and Ethylene-responsive protein kinase Le-CTR1
C5167_037296, C5167_017750, C5167_019040, C5167_015320, C5167_005031, C5167_021708, C5167_009865, C5167_034212, C5167_048673, C5167_001900, C5167_003302, C5167_042924, C5167_045572, C5167_047770 -> Mixed, incl. Cellular response to carbon dioxide, and S-type anion channel
C5167_037296, C5167_015320, C5167_009865, C5167_003302, C5167_047770 -> Cellular response to absence of light, and Ricin B-like lectin EULS3-like
C5167_019040, C5167_005031, C5167_048673, C5167_001900, C5167_042924, C5167_045572 -> Cellular response to carbon dioxide, and Munc13 homology 1
C5167_000442, C5167_000648, C5167_046149, C5167_046610, C5167_047116 -> Positive regulation of brassinosteroid mediated signaling pathway, and Late embryogenesis abundant protein
C5167_038131, C5167_038582, C5167_040266, C5167_016849, C5167_018295, C5167_019391, C5167_018881, C5167_012032, C5167_013727, C5167_013632, C5167_004890, C5167_025176, C5167_009205, C5167_010729, C5167_010681, C5167_010959, C5167_032736, C5167_035323, C5167_034509, C5167_049793, C5167_049334, C5167_051062, C5167_000566, C5167_003480, C5167_043484, C5167_044419, C5167_044195, C5167_046065, C5167_047617 -> Peptidyl-threonine dephosphorylation, and Response to peptide hormone
C5167_038131, C5167_012032, C5167_025176, C5167_009205, C5167_010681, C5167_032736, C5167_049793, C5167_049334, C5167_051062, C5167_000566, C5167_043484, C5167_044195, C5167_047617 -> Mixed, incl. Peptidyl-threonine dephosphorylation, and Surfactant metabolism
C5167_025176, C5167_009205, C5167_032736, C5167_049334, C5167_051062 -> Surfactant metabolism, and Response to peptide hormone
C5167_038131, C5167_010681, C5167_049793, C5167_000566, C5167_043484 -> Xylanase inhibitor I-like, and Aspartyl protease
C5167_038582, C5167_040266, C5167_016849, C5167_019391, C5167_018881, C5167_013727, C5167_004890, C5167_010959, C5167_035323, C5167_003480, C5167_046065 -> Peptidyl-threonine dephosphorylation
C5167_038582, C5167_040266, C5167_018881, C5167_010959, C5167_035323 -> Peptidyl-threonine dephosphorylation
C5167_016849, C5167_013727, C5167_004890, C5167_003480, C5167_046065 -> Peptidyl-threonine dephosphorylation
C5167_038168, C5167_038661, C5167_038498, C5167_018057, C5167_004560, C5167_007123, C5167_021843, C5167_011045, C5167_010870, C5167_010934, C5167_031453, C5167_032167, C5167_032169, C5167_033095, C5167_035236, C5167_048114, C5167_050818, C5167_049770, C5167_044602 -> Mixed, incl. Multi antimicrobial extrusion protein DinF-like, and SUZ-C domain
C5167_038168, C5167_038661, C5167_018057, C5167_004560, C5167_011045, C5167_010870, C5167_031453, C5167_048114, C5167_050818, C5167_044602 -> Multi antimicrobial extrusion protein DinF-like, and SUZ-C domain
C5167_038168, C5167_018057, C5167_010870, C5167_050818, C5167_044602 -> SUZ-C domain, and Zinc-ribbon
C5167_007123, C5167_021843, C5167_010934, C5167_032169, C5167_033095, C5167_035236 -> Phagocytic vesicle, and EF-hand domain pair
C5167_017650, C5167_020187, C5167_020601, C5167_001164, C5167_046323 -> ABC-transporter extension domain, and Response to far red light
C5167_037116, C5167_037336, C5167_041085, C5167_040260, C5167_041052, C5167_018661, C5167_019770, C5167_013936, C5167_005722, C5167_023303, C5167_025169, C5167_009859, C5167_009992, C5167_011150, C5167_011120, C5167_001144, C5167_000494, C5167_001425, C5167_001539, C5167_001883, C5167_045556, C5167_045941, C5167_046796 -> Mixed, incl. Protein kinase, and NuA4 histone acetyltransferase complex
C5167_037336, C5167_041085, C5167_040260, C5167_018661, C5167_019770, C5167_013936, C5167_023303, C5167_025169, C5167_009859, C5167_009992, C5167_011150, C5167_011120, C5167_001144, C5167_001883, C5167_045556, C5167_046796 -> Mixed, incl. Protein kinase, and Protein THYLAKOID ASSEMBLY 8-like
C5167_037336, C5167_040260, C5167_018661, C5167_019770, C5167_025169, C5167_009859, C5167_011150, C5167_011120, C5167_001144, C5167_001883, C5167_045556 -> Mixed, incl. Protein kinase, and Protein THYLAKOID ASSEMBLY 8-like
C5167_037336, C5167_018661, C5167_011120, C5167_001144, C5167_001883, C5167_045556 -> Mixed, incl. Protein kinase, and Protein THYLAKOID ASSEMBLY 8-like
C5167_040260, C5167_019770, C5167_025169, C5167_009859, C5167_011150 -> Protein kinase, and Pentatricopeptide repeat-containing protein At1g15510-like
C5167_041085, C5167_013936, C5167_023303, C5167_009992, C5167_046796 -> Mixed, incl. EGF domain, unclasssified subfamily, and PB1 domain
C5167_041052, C5167_005722, C5167_001425, C5167_001539, C5167_045941 -> Protein kinase, and NuA4 histone acetyltransferase complex
C5167_037318, C5167_036406, C5167_039332, C5167_040327, C5167_039839, C5167_039980, C5167_040406, C5167_041019, C5167_040723, C5167_041020, C5167_012780, C5167_013237, C5167_015821, C5167_004312, C5167_006469, C5167_005704, C5167_023988, C5167_024005, C5167_023989, C5167_025311, C5167_008045, C5167_009915, C5167_009259, C5167_009910, C5167_031606, C5167_031822, C5167_032430, C5167_032012, C5167_033606, C5167_048518, C5167_050151, C5167_002774, C5167_000509, C5167_000149, C5167_000549, C5167_044630, C5167_046459, C5167_046460 -> Mixed, incl. Proline-rich receptor-like protein kinase PERK1-13-like, and Protein kinase domain
C5167_036406, C5167_040327, C5167_039980, C5167_040406, C5167_041019, C5167_040723, C5167_041020, C5167_012780, C5167_013237, C5167_015821, C5167_004312, C5167_006469, C5167_005704, C5167_023988, C5167_024005, C5167_023989, C5167_025311, C5167_009915, C5167_009259, C5167_009910, C5167_031822, C5167_032430, C5167_032012, C5167_048518, C5167_002774, C5167_000149, C5167_000549, C5167_044630, C5167_046460 -> Mostly uncharacterized, incl. PAS fold, and Proline-rich receptor-like protein kinase PERK1-13-like
C5167_036406, C5167_039980, C5167_040406, C5167_040723, C5167_012780, C5167_004312, C5167_023988, C5167_024005, C5167_023989, C5167_009915, C5167_009259, C5167_009910, C5167_031822, C5167_000149, C5167_000549, C5167_044630, C5167_046460 -> Mixed, incl. PAS fold, and Protein kinase domain
C5167_036406, C5167_039980, C5167_023988, C5167_024005, C5167_023989, C5167_009915, C5167_009259, C5167_009910, C5167_031822, C5167_000149, C5167_044630, C5167_046460 -> Mixed, incl. PAS fold, and Proline-rich receptor-like protein kinase PERK1-13-like
C5167_036406, C5167_039980, C5167_023988, C5167_023989, C5167_009915, C5167_009910 -> Mixed, incl. PAS fold, and Enzyme-linked receptor protein signaling pathway
C5167_024005, C5167_009259, C5167_031822, C5167_000149, C5167_044630 -> Mixed, incl. PAS fold, and Proline-rich receptor-like protein kinase PERK1-13-like
C5167_040327, C5167_041019, C5167_041020, C5167_006469, C5167_005704, C5167_032430, C5167_032012, C5167_048518 -> Mixed, incl. Divergent subfamily of APPLE domains, and Proline-rich receptor-like protein kinase PERK1-13-like
C5167_039332, C5167_039839, C5167_008045, C5167_031606, C5167_046459 -> Proline-rich receptor-like protein kinase PERK1-13-like, and Protein kinase domain
C5167_037628, C5167_039477, C5167_018293, C5167_004701, C5167_024069, C5167_009004, C5167_009060, C5167_010175, C5167_032939, C5167_048365, C5167_049645, C5167_048269, C5167_051085, C5167_003829, C5167_043976, C5167_047051 -> Mixed, incl. Jacalin-like lectin domain, and SH2 domain
C5167_037628, C5167_018293, C5167_024069, C5167_009004, C5167_010175, C5167_032939, C5167_048269, C5167_051085, C5167_003829, C5167_043976, C5167_047051 -> Mixed, incl. Jacalin-like lectin domain, and LysM domain
C5167_018293, C5167_024069, C5167_032939, C5167_048269, C5167_003829, C5167_047051 -> Mixed, incl. Jacalin-like lectin domain, and LysM domain
C5167_039477, C5167_004701, C5167_009060, C5167_048365, C5167_049645 -> SH2 domain, and Phloem protein 2
C5167_036715, C5167_012170, C5167_006154, C5167_025397, C5167_008825, C5167_011419 -> Proteoglycan binding, and Enzyme-linked receptor protein signaling pathway
